Organism: Aequorivita antarctica. Proteins placed by automatic annotation (unreviewed entries).

Sub-pathway: CoA from (R)-pantothenate
Step 1 of 5: pantothenate kinase (EC 2.7.1.33). Genes: coaX (ESU54_12770, A0A5C6YYR4)
  (R)-pantothenate + ATP = (R)-4'-phosphopantothenate + ADP + H(+) [RHEA:16373]
Step 3 of 5: phosphopantothenoylcysteine decarboxylase (EC 4.1.1.36); phosphopantothenate--cysteine ligase (CTP) (EC 6.3.2.5). Genes: coaBC (ESU54_16370, A0A5C6YV77)
  N-[(R)-4-phosphopantothenoyl]-L-cysteine + H(+) = (R)-4'-phosphopantetheine + CO2 [RHEA:16793]
  (R)-4'-phosphopantothenate + L-cysteine + CTP = N-[(R)-4-phosphopantothenoyl]-L-cysteine + CMP + diphosphate + H(+) [RHEA:19397]
Step 4 of 5: pantetheine-phosphate adenylyltransferase (EC 2.7.7.3). Genes: coaD (ESU54_08140, A0A5C6Z172)
  (R)-4'-phosphopantetheine + ATP + H(+) = 3'-dephospho-CoA + diphosphate [RHEA:19801]
Step 5 of 5: dephospho-CoA kinase (EC 2.7.1.24). Genes: coaE (ESU54_16760, A0A5C6YWL7)
  3'-dephospho-CoA + ATP = ADP + CoA + H(+) [RHEA:18245]

Pathway: coenzyme A biosynthesis (cofactor biosynthesis) in Aequorivita antarctica.
